# O-Antigen repeat unit biosynthesis - Staphylococcus nepalensis
KEGG pathway snl00542
Organism: Staphylococcus nepalensis (Prokaryotes > Bacteria > Bacilli > Staphylococcus)
The steps and any description are KEGG's general ones. This genome's genes are matched to them by orthology.
Class: Metabolism > Glycan biosynthesis and metabolism

Genes:
  BJD96_11125: undecaprenyl-phosphate alpha-N-acetylglucosaminyl 1-phosphate transferase [K02851; EC 2.7.8.33, 2.7.8.35]
